One subsystem of EMBL GEMs Halolactibacillus alkaliphilus CGMCC 1 6843, a genome-scale metabolic model of Halolactibacillus alkaliphilus CGMCC 1 6843: 3 reactions and 2 genes.
The model file names no subsystems; reactions are grouped by the subsystem or pathway that their identifiers have in BiGG, VMH, KEGG or MetaCyc, so a group may be only a fragment of its pathway.

- ATP + CO2 + Ammonium <-> ADP + Carbamoyl phosphate + 2 H+ in the cytosol. Carbamate kinase (EC 2.7.2.2), encoded by WP_089799340.1 or WP_089800919.1.
- 3 Ubiquinol-8 [cytosol] + 2 H+ [periplasm] + Nitrite [periplasm] -> 3 Ubiquinone-8 [cytosol] + 2 H2O [periplasm] + Ammonium [periplasm]. Nitrite Reductase (Ubiquinole-8, periplasm), no gene assigned.
- 3 Menaquinol 8 [cytosol] + 2 H+ [periplasm] + Nitrite [periplasm] -> 3 Menaquinone 8 [cytosol] + 2 H2O [periplasm] + Ammonium [periplasm]. Nitrite Reductase (Menaquinole-8, periplasm), no gene assigned.

Genes: WP_089799340.1, WP_089800919.1

Subsystem: Nitrogen metabolism